EMBL GEMs Stenotrophomonas acidaminiphila ZAC14D2 NAIMI4 2: Glycine, serine, alanine, and threonine metabolism
Organism: Stenotrophomonas acidaminiphila ZAC14D2 NAIMI4 2
3 reactions and 2 genes.
The model file names no subsystems; reactions are grouped by the subsystem or pathway that their identifiers have in BiGG, VMH, KEGG or MetaCyc, so a group may be only a fragment of its pathway.

1. Glycine C acetyltransferase  irreversible, EC 2.3.1.37
   L-2-Amino-3-oxobutanoate + CoA => Acetyl-CoA + Glycine  (cytosol)
   Genes: WP_054663432.1

2. L-allo-Threonine Aldolase, EC 4.1.2.5
   L-Allo-threonine => Acetaldehyde + Glycine  (cytosol)
   Genes: WP_054667621.1

3. Threonine aldolase, EC 4.1.2.5
   L-Threonine => Acetaldehyde + Glycine  (cytosol)
   Genes: WP_054667621.1